A KEGG organism pathway
Organism: Halorhodospira halophila (Prokaryotes > Bacteria > other Gammaproteobacteria > Halorhodospira)
Genes are placed on KEGG's reference pathway by orthology. The organism may not use every step.

Interactions and regulation (reference wiring, genes placed by orthology):
- Hhal_1988 [acrA]/Hhal_1739 [acrA] binds Hhal_1738 [acrB].
- The complex of Hhal_1988 [acrA]/Hhal_1739 [acrA] + Hhal_1738 [acrB] binds Hhal_1990 [tolC]/Hhal_1875 [tolC].
- Hhal_1456 [lpxA] activates KDO2-lipid A.

Genes:
- Hhal_0669: N-acetylmuramoyl-L-alanine amidase [K01448; EC 3.5.1.28]
- Hhal_0037: protease Do [K04771; EC 3.4.21.107]
- Hhal_1988: efflux transporter, RND family, MFP subunit [K03585]
- Hhal_1739: efflux transporter, RND family, MFP subunit [K03585]
- Hhal_1738: acriflavin resistance protein [K18138]
- Hhal_1990: type I secretion outer membrane protein, TolC family [K12340]
- Hhal_1875: outer membrane efflux protein [K12340]
- Hhal_1456: acyl-[acyl-carrier-protein]--UDP-N-acetylglucosamine O-acyltransferase [K00677; EC 2.3.1.129]

This pathway is Cationic antimicrobial peptide (CAMP) resistance - Halorhodospira halophila.
KEGG pathway hha01503
Class: Human Diseases > Drug resistance: antimicrobial
